A KEGG organism pathway
Organism: Magnetospira sp. QH-2 (Prokaryotes > Bacteria > Alphaproteobacteria > Magnetospira)
Projected from a reference pathway through KEGG orthologs, so not all of it need apply to this organism.

[Reaction sequence 1 (genes listed for only part of it)]
1) D-Glucose 1-phosphate => UDP-glucose. UTP + D-Glucose 1-phosphate <=> Diphosphate + UDP-glucose (R00289, EC 2.7.7.9). Catalysed by UTP--glucose-1-phosphate uridylyltransferase: galU (MGMAQ_1537).
2) UDP-glucose => Amylose. Reaction R00292. No gene is listed for this step.
3) From the substrate of step 1: D-Glucose 1-phosphate => ADP-glucose. ATP + D-Glucose 1-phosphate <=> Diphosphate + ADP-glucose (R00948, EC 2.7.7.27). Catalysed by glucose-1-phosphate adenylyltransferase: glgC (MGMAQ_1329).
4) ADP-glucose => Amylose. ADP-glucose + Amylose <=> ADP + Amylose (R02421, EC 2.4.1.21). Catalysed by starch synthase: glgA (MGMAQ_3216), glgA (MGMAQ_2012), glgA (MGMAQ_1090).
5) Amylose <=> Starch (R02110, EC 2.4.1.18). Catalysed by 1,4-alpha-glucan branching enzyme: glgB (MGMAQ_3004); 1,4-alpha-glucan branching enzyme: MGMAQ_2011.

[Reaction sequence 2]
1) Starch => D-Glucose 1-phosphate. Starch + Orthophosphate <=> Amylose + D-Glucose 1-phosphate (R02111, EC 2.4.1.1). Catalysed by glycogen phosphorylase: glgP (MGMAQ_3217); 4-alpha-glucanotransferase: malQ (MGMAQ_3197), MGMAQ_1984; 4-alpha-glucanotransferase: MGMAQ_1091.
2) D-Glucose 1-phosphate <=> D-Glucose 6-phosphate (R08639, EC 5.4.2.2). Catalysed by phosphoglucomutase: pgm (MGMAQ_1539).

[Further reactions]
- Starch => Maltodextrin. Starch + n H2O <=> (n+1) Maltodextrin (R11261, EC 3.2.1.68). Catalysed by isoamylase: glgX (MGMAQ_3196).
- D-Glucose 1-phosphate => CDP-glucose. CTP + D-Glucose 1-phosphate <=> Diphosphate + CDP-glucose (R00956, EC 2.7.7.33). Catalysed by glucose-1-phosphate cytidylyltransferase: rfbF (MGMAQ_0176).
- D-Glucose => D-Glucose 6-phosphate. ATP + D-Glucose <=> ADP + D-Glucose 6-phosphate (R00299, EC 2.7.1.2). Catalysed by glucokinase: glk (MGMAQ_3776).
- D-Glucose 6-phosphate <=> D-Fructose 6-phosphate (R00771, EC 5.3.1.9). Catalysed by glucose-6-phosphate isomerase: pgi (MGMAQ_0475).
- UDP-glucose + D-Glucose 6-phosphate => alpha,alpha'-Trehalose 6-phosphate. UDP-glucose + alpha-D-Glucose 6-phosphate <=> UDP + alpha,alpha'-Trehalose 6-phosphate (R02737, EC 2.4.1.15). Catalysed by trehalose 6-phosphate synthase: otsA (MGMAQ_1597).
- alpha,alpha'-Trehalose 6-phosphate => alpha,alpha-Trehalose. alpha,alpha'-Trehalose 6-phosphate + H2O <=> alpha,alpha-Trehalose + Orthophosphate (R02778, EC 3.1.3.12). Catalysed by trehalose 6-phosphate phosphatase: otsB (MGMAQ_1596).
- Starch <=> Dextrin + Maltose (R02112, EC 3.2.1.1). Catalysed by maltose alpha-D-glucosyltransferase / alpha-amylase: MGMAQ_1983.
- Maltose <=> alpha,alpha-Trehalose (R01557, EC 5.4.99.16). Catalysed by maltose alpha-D-glucosyltransferase / alpha-amylase: MGMAQ_1983.
- Maltose => D-Glucose + Amylose. Amylose + n D-Glucose <=> n Maltose (R05196, EC 2.4.1.25). Catalysed by 4-alpha-glucanotransferase: malQ, MGMAQ_1984; 4-alpha-glucanotransferase: MGMAQ_1091.
- Maltodextrin => Maltose. Maltodextrin + H2O <=> Maltose (R11262, EC 3.2.1.1). Catalysed by maltose alpha-D-glucosyltransferase / alpha-amylase: MGMAQ_1983.
- D-Fructose => D-Fructose 6-phosphate. ATP + D-Fructose <=> ADP + D-Fructose 6-phosphate (R00760, EC 2.7.1.4). Catalysed by fructokinase: mak (MGMAQ_2271), MGMAQ_0163.

The pathway described above: Starch and sucrose metabolism - Magnetospira sp. QH-2
KEGG pathway magq00500
Class: Metabolism > Carbohydrate metabolism

[Modules complete in this genome]
- Glycogen biosynthesis, glucose-1P => glycogen/starch (M00854)
